A KEGG organism pathway
Organism: Halalkalibacterium halodurans (Prokaryotes > Bacteria > Bacilli > Halalkalibacterium)
Projected from a reference pathway through KEGG orthologs, so not all of it need apply to this organism.

Reactions
- 1D-myo-Inositol 3-phosphate => myo-Inositol. 1D-myo-Inositol 3-phosphate + H2O <=> myo-Inositol + Orthophosphate (R01187, EC 3.1.3.25). Catalysed by myo-inositol-1(or 4)-monophosphatase: BH2635.
- Inositol 1-phosphate => myo-Inositol. Inositol 1-phosphate + H2O <=> myo-Inositol + Orthophosphate (R01185, EC 3.1.3.25). Catalysed by myo-inositol-1(or 4)-monophosphatase: BH2635.
- myo-Inositol <=> 2,4,6/3,5-Pentahydroxycyclohexanone. myo-Inositol + NAD+ <=> 2,4,6/3,5-Pentahydroxycyclohexanone + NADH + H+ (R01183, EC 1.1.1.18). Catalysed by myo-inositol 2-dehydrogenase / D-chiro-inositol 1-dehydrogenase: iolG (BH2316), BH2220, BH2221.
- 2,4,6/3,5-Pentahydroxycyclohexanone <=> 3D-3,5/4-Trihydroxycyclohexane-1,2-dione. 2,4,6/3,5-Pentahydroxycyclohexanone <=> 3D-3,5/4-Trihydroxycyclohexane-1,2-dione + H2O (R02782, EC 4.2.1.44). Catalysed by inosose dehydratase: iolE (BH2317).
- 3D-3,5/4-Trihydroxycyclohexane-1,2-dione => 5-Deoxy-D-glucuronate. 3D-3,5/4-Trihydroxycyclohexane-1,2-dione + H2O <=> 5-Deoxy-D-glucuronate (R08603, EC 3.7.1.22). Catalysed by 3D-(3,5/4)-trihydroxycyclohexane-1,2-dione acylhydrolase (decyclizing): iolD (BH2318).
- 5-Deoxy-D-glucuronate <=> 2-Deoxy-5-keto-D-gluconic acid (R08503, EC 5.3.1.30). Catalysed by 5-deoxy-glucuronate isomerase: iolB (BH2320).
- 2-Deoxy-5-keto-D-gluconic acid => 2-Deoxy-5-keto-D-gluconic acid 6-phosphate. 2-Deoxy-5-keto-D-gluconic acid + ATP <=> 2-Deoxy-5-keto-D-gluconic acid 6-phosphate + ADP (R05661, EC 2.7.1.92). Catalysed by 5-dehydro-2-deoxygluconokinase: iolC (BH2319).
- 2-Deoxy-5-keto-D-gluconic acid 6-phosphate => Glycerone phosphate + 3-Oxopropanoate. 2-Deoxy-5-keto-D-gluconic acid 6-phosphate <=> 3-Oxopropanoate + Glycerone phosphate (R05378, EC 4.1.2.29). Catalysed by 6-phospho-5-dehydro-2-deoxy-D-gluconate aldolase: BH2314.
- 3-Oxopropanoate => Acetyl-CoA. 3-Oxopropanoate + CoA + NAD+ <=> Acetyl-CoA + CO2 + NADH + H+ (R00705, EC 1.2.1.18, 1.2.1.27). Catalysed by malonate-semialdehyde dehydrogenase (acetylating) / methylmalonate-semialdehyde dehydrogenase: BH2312.
- 3-Oxopropanoate => Acetyl-CoA. 3-Oxopropanoate + CoA + NADP+ <=> Acetyl-CoA + CO2 + NADPH + H+ (R00706, EC 1.2.1.18). Catalysed by malonate-semialdehyde dehydrogenase (acetylating) / methylmalonate-semialdehyde dehydrogenase: BH2312.
- Glycerone phosphate => D-Glyceraldehyde 3-phosphate. D-Glyceraldehyde 3-phosphate <=> Glycerone phosphate (R01015, EC 5.3.1.1). Catalysed by triosephosphate isomerase (TIM): tpi (BH3558).
- myo-Inositol 4-phosphate => myo-Inositol. myo-Inositol 4-phosphate + H2O <=> myo-Inositol + Orthophosphate (R01186, EC 3.1.3.25). Catalysed by myo-inositol-1(or 4)-monophosphatase: BH2635.
- 1D-chiro-Inositol <=> 1-Keto-D-chiro-inositol. 1D-chiro-Inositol + NAD+ <=> 1-Keto-D-chiro-inositol + NADH + H+ (R09951, EC 1.1.1.369). Catalysed by myo-inositol 2-dehydrogenase / D-chiro-inositol 1-dehydrogenase: iolG, BH2220, BH2221.
- 1-Keto-D-chiro-inositol <=> 2,4,6/3,5-Pentahydroxycyclohexanone (R09952, EC 5.3.99.11). Catalysed by 2-keto-myo-inositol isomerase: iolI (BH2315).
- scyllo-Inositol <=> 2,4,6/3,5-Pentahydroxycyclohexanone. scyllo-Inositol + NADP+ <=> 2,4,6/3,5-Pentahydroxycyclohexanone + NADPH + H+ (R09954, EC 1.1.1.-). Catalysed by scyllo-inositol 2-dehydrogenase (NADP+): BH2703.

This pathway is Inositol phosphate metabolism - Halalkalibacterium halodurans.
KEGG pathway bha00562
Class: Metabolism > Carbohydrate metabolism
